Organism: Pigmentiphaga aceris. Proteins placed by automatic annotation (unreviewed entries).

Sub-pathway: XMP from IMP
Step 1 of 1: IMP dehydrogenase (EC 1.1.1.205). Genes: guaB (FXN63_11070, A0A5C0AV55)
  IMP + NAD(+) + H2O = XMP + NADH + H(+) [RHEA:11708]

Pathway: XMP biosynthesis via de novo pathway (purine metabolism) in Pigmentiphaga aceris.
